Abscisic acid homeostasis

Organism: Pinus taeda
Source: Plant Reactome R-PTA-9608520; GO: abscisic acid homeostasis (GO:1902265)

Inferred computationally, by protein orthology, from the curated rice pathway; names of forms and residue numbers follow that pathway's proteins.

Parent pathway: Hormone signaling, transport, and metabolism
Sub-pathways:
- Abscisic acid biosynthesis

Members (sub-pathways included) (16): PITA_000001712-RA, PITA_000002579-RA, PITA_000010552-RA, PITA_000014827-RA, PITA_000018852-RA, PITA_000019470-RA, PITA_000027476-RA, PITA_000030297-RA, PITA_000031521-RA, PITA_000036464-RA, PITA_000046709-RA, PITA_000049047-RA, PITA_000063340-RA, PITA_000073694-RA, PITA_000076688-RA, PITA_000090826-RA